MapMan bin: RNA biosynthesis > RNA polymerase II-dependent transcription > upstream transcription pausing
Species: Pisum sativum
Database: MapMan bin assignment (PLAZA 5.0)
Identifier: 15.3.7
Parent bin: RNA biosynthesis > RNA polymerase II-dependent transcription
Child terms with annotated genes: RNA biosynthesis > RNA polymerase II-dependent transcription > upstream transcription pausing > regulatory protein (BDR) (1)

RNA biosynthesis > RNA polymerase II-dependent transcription > upstream transcription pausing > regulatory protein (BDR) (1):
Psat5g027640
